A KEGG organism pathway
Organism: Bacillus carboniphilus (Prokaryotes > Bacteria > Bacilli > Bacillus)
Projected from a reference pathway through KEGG orthologs, so not all of it need apply to this organism.

Reaction sequence 1 (genes listed for only part of it)
Step 1: L-Arginine => Agmatine. Reaction R00566. No gene is listed for this step.
Step 2: Agmatine => Putrescine. Agmatine + H2O <=> Putrescine + Urea (R01157, EC 3.5.3.11). Catalysed by agmatinase: speB (LC087_12860).
Step 3: New starting compound: S-Adenosyl-L-methionine => S-Adenosylmethioninamine. S-Adenosyl-L-methionine + H+ <=> S-Adenosylmethioninamine + CO2 (R00178, EC 4.1.1.50). Catalysed by S-adenosylmethionine decarboxylase: speD (LC087_08765).
Step 4: S-Adenosylmethioninamine + Putrescine => Spermidine. S-Adenosylmethioninamine + Putrescine <=> 5'-Methylthioadenosine + Spermidine (R01920, EC 2.5.1.16). Catalysed by spermidine synthase: speE (LC087_12865), LC087_16660.

Reaction sequence 2 (genes listed for only part of it)
Step 1: L-Ornithine <=> L-Glutamate 5-semialdehyde. Reaction R00667. No gene is listed for this step.
Step 2: L-Glutamate 5-semialdehyde <=> (S)-1-Pyrroline-5-carboxylate. L-Glutamate 5-semialdehyde <=> (S)-1-Pyrroline-5-carboxylate + H2O (R03314). Non-enzymatic.
Step 3: (S)-1-Pyrroline-5-carboxylate <=> L-Proline. L-Proline + NAD+ <=> (S)-1-Pyrroline-5-carboxylate + NADH + H+ (R01248, EC 1.5.1.2). Catalysed by pyrroline-5-carboxylate reductase: proC (LC087_06915), proC (LC087_07195), proC (LC087_15280). Alternatively: L-Proline + NADP+ <=> (S)-1-Pyrroline-5-carboxylate + NADPH + H+ (R01251, EC 1.5.1.2). Catalysed by pyrroline-5-carboxylate reductase: proC.
Step 4: L-Proline => (S)-1-Pyrroline-5-carboxylate. L-Proline + Quinone <=> (S)-1-Pyrroline-5-carboxylate + Hydroquinone (R01253, EC 1.5.5.2). Catalysed by proline dehydrogenase: LC087_10490.

Further reactions
* N4-Acetylaminobutanal => 4-Acetamidobutanoate. N4-Acetylaminobutanal + NAD+ + H2O <=> 4-Acetamidobutanoate + NADH + H+ (R05050, EC 1.2.1.3). Catalysed by aldehyde dehydrogenase (NAD+): LC087_10120.
* L-Glutamate => L-Glutamyl 5-phosphate. ATP + L-Glutamate <=> ADP + L-Glutamyl 5-phosphate (R00239, EC 2.7.2.11). Catalysed by glutamate 5-kinase: proB (LC087_15285).
* L-Arginine => L-Ornithine. L-Arginine + H2O <=> L-Ornithine + Urea (R00551, EC 3.5.3.1). Catalysed by arginase: rocF (LC087_14755).
* N(omega)-Hydroxyarginine => Nitric oxide. 2 N(omega)-Hydroxyarginine + Reduced flavodoxin + 2 Oxygen <=> 2 L-Citrulline + 2 Nitric oxide + Oxidized flavodoxin + 2 H2O (R11713, EC 1.14.14.47). Catalysed by nitric-oxide synthase, bacterial: LC087_17450.
* L-Arginine => N(omega)-Hydroxyarginine. 2 L-Arginine + 2 Reduced flavodoxin + 2 Oxygen <=> 2 N(omega)-Hydroxyarginine + 2 Oxidized flavodoxin + 2 H2O (R11712, EC 1.14.14.47). Catalysed by nitric-oxide synthase, bacterial: LC087_17450.
* 4-Aminobutyraldehyde => 4-Aminobutanoate. 4-Aminobutyraldehyde + NADP+ + H2O <=> 4-Aminobutanoate + NADPH + H+ (R01986, EC 1.2.1.3). Catalysed by aldehyde dehydrogenase (NAD+): LC087_10120.
* 4-Aminobutyraldehyde => 4-Aminobutanoate. 4-Aminobutyraldehyde + NAD+ + H2O <=> 4-Aminobutanoate + NADH + H+ (R02549, EC 1.2.1.3). Catalysed by aldehyde dehydrogenase (NAD+): LC087_10120.
* Putrescine => N-Acetylputrescine. Acetyl-CoA + Putrescine <=> CoA + N-Acetylputrescine (R01154, EC 2.3.1.57). Catalysed by diamine N-acetyltransferase: LC087_11315.
* Creatinine <=> Creatine. Creatinine + H2O <=> Creatine (R01884, EC 3.5.2.10). Catalysed by creatinine amidohydrolase: LC087_16075.
* L-1-Pyrroline-3-hydroxy-5-carboxylate => Hydroxyproline. Hydroxyproline + NAD+ <=> L-1-Pyrroline-3-hydroxy-5-carboxylate + NADH + H+ (R03291, EC 1.5.1.2). Catalysed by pyrroline-5-carboxylate reductase: proC.
* L-1-Pyrroline-3-hydroxy-5-carboxylate => Hydroxyproline. Hydroxyproline + NADP+ <=> L-1-Pyrroline-3-hydroxy-5-carboxylate + NADPH + H+ (R03293, EC 1.5.1.2). Catalysed by pyrroline-5-carboxylate reductase: proC.
* Peptide => L-Proline. Peptide + H2O <=> L-Proline + Peptide (R00135, EC 3.4.11.5). Catalysed by proline iminopeptidase: LC087_16355.

This pathway is Arginine and proline metabolism - Bacillus carboniphilus.
KEGG pathway bcao00330
Class: Metabolism > Amino acid metabolism
